# Tcf7
Organism: Mus musculus (translated from human by orthology)
Identifier: A0A5K1VVQ7

Regulation collected from pathway and interaction resources:
- Ctnnb1 (Catenin beta-1) activates Tcf7 [CA1, Cui2007, HINT, IntAct, KEGG-MEDICUS, SIGNOR, SPIKE, Wang; PMID 9065401, 16442529, 19358846, 25678599, 15735151, 17143293]
- Nlk (Serine/threonine-protein kinase NLK) inhibits Tcf7 [ACSN, Wang; PMID 11274345, 14960582, 18855897, 20194509]
- Crebbp inhibits Tcf7 [CA1, Cui2007, Wang; PMID 9388250, 9774110]
- Mllt11 (Protein AF1q) activates Tcf7 [SIGNOR; PMID 26079538]
- Signalling regulators without a cited paper, each activates Tcf7: Arhgap24, Edn1, Fzd1, Pth, Ptk6, Smad4, Tcf7l2 [Wang]
- Signalling regulators without a cited paper, each inhibits Tcf7: Ctbp1, Ctbp2, Glis2, Sox17 [Wang]
- Signalling regulators without a cited paper, each acts on Tcf7: Dyrk1b, Src [PhosphoPoint]
- Ctnnb1 (Catenin beta-1) induces transcription of Tcf7 [TFactS, TRRUST; PMID 10489374, 15473860, 17724465]
- Tcf7l2 induces transcription of Tcf7 [HOCOMOCO, JASPAR, Pavlidis2021, TFactS, DoRothEA confidence A; PMID 10489374, 15473860]
- Notch1 (Neurogenic locus notch homolog protein 1) induces transcription of Tcf7 [TFactS; PMID 15356142]
- Rbpj (Recombining binding protein suppressor of hairless) induces transcription of Tcf7 [ReMap, TFactS, DoRothEA confidence D; PMID 15356142]
- Runx1 regulates transcription of Tcf7 [HOCOMOCO, PAZAR, DoRothEA confidence C; PMID 20019798]
- Runx2 (Runt-related transcription factor 2) induces transcription of Tcf7 [Pavlidis2021; PMID 20890621]
- Transcription factors without a cited paper, each regulates transcription of Tcf7: Hnf4a [KEGG, PAZAR, DoRothEA confidence D]
- Binding partners, no direction known: Elk1 [CA1, Cui2007, Wang; PMID 1722028]; Foxa3 [KEGG]; Hnf4g [KEGG]